Gut microbiome atlas model msp_1887: Thiamine metabolism
Organism: unclassified Sutterella (metagenomic species pangenome msp_1887)
7 reactions.
The model file names no subsystems; reactions are grouped by the subsystem or pathway that their identifiers have in BiGG, VMH, KEGG or MetaCyc, so a group may be only a fragment of its pathway.

1. ATP:4-amino-5-hydroxymethyl-2-methylpyrimidine 5-phosphotransferase, EC 2.7.1.49
   ATP + Toxopyrimidine → ADP + 4-Amino-5-phosphomethyl-2-methylpyrimidine  (cytosol)

2. ATP:4-amino-2-methyl-5-phosphomethylpyrimidine phosphotransferase, EC 2.7.4.7
   ATP + 4-Amino-5-phosphomethyl-2-methylpyrimidine ⇌ ADP + 4-Amino-2-methyl-5-diphosphomethylpyrimidine  (cytosol)

3. 2-Methyl-4-amino-5-hydroxymethylpyrimidine-diphosphate:4-methyl-5-, EC 2.5.1.3
   H+ + 4-Methyl-5--2-phosphoethyl-thiazole + 4-Amino-2-methyl-5-diphosphomethylpyrimidine ⇌ PPi + Thiamine phosphate  (cytosol)

4. ATP:thiamin-phosphate phosphotransferase, EC 2.7.4.16
   ATP + Thiamine phosphate ⇌ ADP + TPP  (cytosol)

5. Thiamin diphosphate phosphohydrolase, EC 3.6.1.15
   H2O + TPP → Phosphate + H+ + Thiamine phosphate  (cytosol)

6. thiamin phosphatase, extracellular, EC 3.1.3.-, 3.1.3.2
   H2O + Thiamine phosphate → Phosphate + H+ + Thiamin  (cytosol)

7. 1-Deoxy-D-xylulose-5-phosphate pyruvate-lyase (carboxylating), EC 2.2.1.7
   Pyruvate + H+ + Glyceraldehyde3-phosphate → CO2 + 1-deoxy-D-xylulose5-phosphate  (cytosol)